Organism: Streptococcus pyogenes MGAS315. Proteins placed by automatic annotation (unreviewed entries).

Sub-pathway: UDP-alpha-D-glucuronate from UDP-alpha-D-glucose
Step 1 of 1: UDP-glucose 6-dehydrogenase (EC 1.1.1.22). Genes: SpyM3_0385 (A0A0H2UU68)
  UDP-alpha-D-glucose + 2 NAD(+) + H2O = UDP-alpha-D-glucuronate + 2 NADH + 3 H(+) [RHEA:23596]

Pathway: UDP-alpha-D-glucuronate biosynthesis (nucleotide-sugar biosynthesis) in Streptococcus pyogenes MGAS315.
